Urate degradation in Burkholderia multivorans ATCC 17616

Class: Purine metabolism. Proteins placed by automatic annotation (unreviewed entries).

Sub-pathway: (S)-allantoin from urate
Step 3 of 3: 2-oxo-4-hydroxy-4-carboxy-5-ureidoimidazoline decarboxylase (EC 4.1.1.97). Genes: BMULJ_01939 (A0A0H3KG28)
  5-hydroxy-2-oxo-4-ureido-2,5-dihydro-1H-imidazole-5-carboxylate + H(+) = (S)-allantoin + CO2 [RHEA:26301]

Not placed at a step:
Other members. Genes: hpaF (BMULJ_00778, A0A0H3KCP2), BMULJ_02862 (A0A0H3KIB1), fah (BMULJ_00676, A0A0H3KL20), BMULJ_03928 (A0A0H3KL54), hpaG (BMULJ_04132, A0A0H3KLT4), BMULJ_04365 (A0A0H3KLT9), hpaH (BMULJ_04137, A0A0H3KLU0), BMULJ_05715 (A0A0H3KR47), BMULJ_06118 (A0A0H3KRQ6), BMULJ_04921 (A0A0H3KT28), BMULJ_04068 (A0A0H3KUI7), BMULJ_04133 (A0A0H3KUN7)
